Organism: Marchantia polymorpha

Inferred computationally, by protein orthology, from the curated rice pathway; names of forms and residue numbers follow that pathway's proteins.

Steps in order:

Step 1. Adenosylmethionine decarboxylase
Reaction: AdoMet → CO2 + dc-AdoMet
Location: cytosol
Catalysed by: Mp7g18100, adenosylmethionine decarboxylase activity (EC 4.1.1.50)
Where:
  AdoMet = S-adenosyl-L-methionine zwitterion
  dc-AdoMet = S-adenosylmethioninaminium
Next: step 2
Leads on, in another pathway, to: Spermidine synthase

Step 2. Spermine synthase
Reaction: dc-AdoMet + SPM → 5'-methylthioadenosine + SPN
Location: cytosol
Catalysed by: spermidine synthase, spermine synthase activity (EC 2.5.1.22)
Where:
  SPM = spermidine(3+)
  5'-methylthioadenosine = 5'-S-methyl-5'-thioadenosine
  SPN = spermine(4+)
  spermidine synthase = any of Mp6g18590, Homologues of spermidine synthase (LOC_OS07G22600.1)
  Homologues of spermidine synthase (LOC_OS07G22600.1) = any of Mp4g20530, Mp6g18590

Members (3): Mp4g20530, Mp6g18590, Mp7g18100

These steps make up the pathway: Spermine biosynthesis
Plant Reactome R-MPO-1119317; GO: spermine biosynthetic process (GO:0006597)

Parent pathway: Amine and polyamine biosynthesis